Organism: Gallus gallus

Ligands in cell-cell communication lists:
- BMP2 (Bone morphogenetic protein 2 (Fragment)): listed by ConnectomeDB2025; inferred from the human pair; PMID 18287331, 23029472
- BMP4 (Bone morphogenetic protein 4): listed by ConnectomeDB2025; inferred from the human pair; PMID 18326817, 23029472
- BMP5: listed by ConnectomeDB2025; inferred from the human pair; PMID 23029472
- BMP6: listed by ConnectomeDB2025; inferred from the human pair; PMID 23029472
- BMP7: listed by ConnectomeDB2025; inferred from the human pair; PMID 23029472
- TMPRSS6: listed by ConnectomeDB2025; inferred from the human pair; PMID 18976966

Receptor: RGMA
Protein name: Repulsive guidance molecule A